Acetyl-CoA biosynthesis in Dactylococcopsis salina PCC 8305

Class: Metabolic intermediate biosynthesis. Proteins placed by automatic annotation (unreviewed entries).

Sub-pathway: acetyl-CoA from acetate
Step 1 of 2: acetate kinase (EC 2.7.2.1). Genes: ackA (Dacsa_2260, K9YVC4)
  acetate + ATP = acetyl phosphate + ADP [RHEA:11352]
